Gut microbiome atlas model msp_0413: Vitamin B6 metabolism
Organism: unclassified Phascolarctobacterium (metagenomic species pangenome msp_0413)
7 reactions.
The model file names no subsystems; reactions are grouped by the subsystem or pathway that their identifiers have in BiGG, VMH, KEGG or MetaCyc, so a group may be only a fragment of its pathway.

1. ATP:pyridoxal 5'-phosphotransferase (rxn00124), EC 2.7.1.35
   ATP + Pyridoxal → ADP + Pyridoxal phosphate  (cytosol)

2. ATP:pyridoxal 5'-phosphotransferase (rxn01396), EC 2.7.1.35
   ATP + Pyridoxol → ADP + Pyridoxine phosphate  (cytosol)

3. ATP:pyridoxal 5'-phosphotransferase (rxn01807), EC 2.7.1.35
   ATP + PM → ADP + Pyridoxamine phosphate  (cytosol)

4. O-Phospho-4-hydroxy-L-threonine:2-oxoglutarate aminotransferase (rxn03445), EC 2.6.1.52
   2-Oxoglutarate + 4-(Phosphonooxy)-threonine ⇌ L-Glutamate + 2-Oxo-3-hydroxy-4-phosphobutanoate  (cytosol)

5. O-Phospho-4-hydroxy-L-threonine phospho-lyase (adding water) (rxn03446), EC 4.2.3.1
   H2O + 4-(Phosphonooxy)-threonine → Phosphate + H+ + 4-Hydroxy-L-threonine  (cytosol)

6. NAD-dependent threonine 4-phosphate dehydrogenase (rxn03951), EC 1.1.1.262
   NAD + 4-(Phosphonooxy)-threonine ⇌ NADH + H+ + 2-Amino-3-oxo-4-phosphonooxybutyrate  (cytosol)

7. rxn05116
   H+ + 2-Amino-3-oxo-4-phosphonooxybutyrate → CO2 + 3-Amino-2-oxopropyl phosphate  (cytosol)